A KEGG organism pathway
Organism: Streptomyces camelliae (Prokaryotes > Bacteria > Actinomycetota > Streptomyces)
Genes are placed on KEGG's reference pathway by orthology. The organism may not use every step.

Reaction sequence 1
1) 3-Phospho-D-glycerate => 3-Phosphonooxypyruvate. 3-Phospho-D-glycerate + NAD+ <=> 3-Phosphonooxypyruvate + NADH + H+ (R01513, EC 1.1.1.95). Catalysed by D-3-phosphoglycerate dehydrogenase / 2-oxoglutarate reductase: serA (O1G22_13040).
2) 3-Phosphonooxypyruvate => O-Phospho-L-serine. O-Phospho-L-serine + 2-Oxoglutarate <=> 3-Phosphonooxypyruvate + L-Glutamate (R04173, EC 2.6.1.52). Catalysed by phosphoserine aminotransferase: serC (O1G22_23440).
3) O-Phospho-L-serine => L-Serine. O-Phospho-L-serine + H2O <=> L-Serine + Orthophosphate (R00582, EC 3.1.3.3). Catalysed by phosphoserine phosphatase: O1G22_21300, serB (O1G22_32565).

Reaction sequence 2
1) 5-Amino-6-(1-D-ribitylamino)uracil => 5-Amino-5-(4-hydroxybenzyl)-6-(D-ribitylimino)-5,6-dihydrouracil. 5-Amino-6-(1-D-ribitylamino)uracil + L-Tyrosine + S-Adenosyl-L-methionine <=> 5-Amino-5-(4-hydroxybenzyl)-6-(D-ribitylimino)-5,6-dihydrouracil + Iminoglycine + L-Methionine + 5'-Deoxyadenosine (R12161, EC 2.5.1.147). Catalysed by FO synthase: O1G22_23935.
2) 5-Amino-5-(4-hydroxybenzyl)-6-(D-ribitylimino)-5,6-dihydrouracil => 7,8-Didemethyl-8-hydroxy-5-deazariboflavin. 5-Amino-5-(4-hydroxybenzyl)-6-(D-ribitylimino)-5,6-dihydrouracil + S-Adenosyl-L-methionine <=> 7,8-Didemethyl-8-hydroxy-5-deazariboflavin + Ammonia + L-Methionine + 5'-Deoxyadenosine (R12162, EC 4.3.1.32). Catalysed by FO synthase: O1G22_23935.
3) New starting compound: (2S)-2-Phospholactate => (2S)-Lactyl-2-diphospho-5'-guanosine. (2S)-2-Phospholactate + GTP <=> (2S)-Lactyl-2-diphospho-5'-guanosine + Diphosphate (R09397, EC 2.7.7.68). Catalysed by 2-phospho-L-lactate/phosphoenolpyruvate guanylyltransferase: cofC (O1G22_12735).
4) (2S)-Lactyl-2-diphospho-5'-guanosine + 7,8-Didemethyl-8-hydroxy-5-deazariboflavin => Coenzyme F420-0. 7,8-Didemethyl-8-hydroxy-5-deazariboflavin + (2S)-Lactyl-2-diphospho-5'-guanosine <=> Coenzyme F420-0 + GMP (R09398, EC 2.7.8.28). Catalysed by LPPG:FO 2-phospho-L-lactate transferase: cofD (O1G22_25320).
5) Coenzyme F420-0 => Coenzyme F420-1. Coenzyme F420-0 + GTP + L-Glutamate <=> Coenzyme F420-1 + GDP + Orthophosphate (R09399, EC 6.3.2.31). Catalysed by dehydro coenzyme F420 reductase / coenzyme F420-0:L-glutamate ligase / coenzyme F420-1:gamma-L-glutamate ligase: O1G22_25315.
6) Coenzyme F420-1 => Coenzyme F420. Coenzyme F420-1 + GTP + L-Glutamate <=> Coenzyme F420 + GDP + Orthophosphate (R09400, EC 6.3.2.34). Catalysed by dehydro coenzyme F420 reductase / coenzyme F420-0:L-glutamate ligase / coenzyme F420-1:gamma-L-glutamate ligase: O1G22_25315.

Reaction sequence 3 (genes listed for only part of it)
1) D-Ribulose 5-phosphate + Formaldehyde => D-arabino-Hex-3-ulose 6-phosphate. Reaction R05338. No gene is listed for this step.
2) D-arabino-Hex-3-ulose 6-phosphate => D-Fructose 6-phosphate. Reaction R05339. No gene is listed for this step.
3) D-Fructose 6-phosphate => D-Fructose 1,6-bisphosphate. ATP + D-Fructose 6-phosphate <=> ADP + D-Fructose 1,6-bisphosphate (R00756, EC 2.7.1.11). Catalysed by ATP-dependent phosphofructokinase / diphosphate-dependent phosphofructokinase: O1G22_13590, O1G22_30615, O1G22_35730.
4) D-Fructose 1,6-bisphosphate <=> D-Glyceraldehyde 3-phosphate. D-Fructose 1,6-bisphosphate <=> Glycerone phosphate + D-Glyceraldehyde 3-phosphate (R01068, EC 4.1.2.13). Catalysed by fructose-bisphosphate aldolase, class II: fbaA (O1G22_19490), O1G22_36905, O1G22_41110.

Further reactions
Glycine => L-Serine. 5,10-Methylenetetrahydrofolate + Glycine + H2O <=> Tetrahydrofolate + L-Serine (R00945, EC 2.1.2.1). Catalysed by glycine hydroxymethyltransferase: O1G22_13305, O1G22_13935, O1G22_16280, O1G22_39825.
2-Phospho-D-glycerate <=> Phosphoenolpyruvate. 2-Phospho-D-glycerate <=> Phosphoenolpyruvate + H2O (R00658, EC 4.2.1.11). Catalysed by enolase 1/2/3: eno (O1G22_24980).
Phosphoenolpyruvate => Oxaloacetate. Orthophosphate + Oxaloacetate <=> H2O + Phosphoenolpyruvate + CO2 (R00345, EC 4.1.1.31). Catalysed by phosphoenolpyruvate carboxylase: ppc (O1G22_24790).
Oxaloacetate => (S)-Malate. (S)-Malate + NAD+ <=> Oxaloacetate + NADH + H+ (R00342, EC 1.1.1.37). Catalysed by malate dehydrogenase: O1G22_16380.
Acetate <=> Acetyl phosphate. ATP + Acetate <=> ADP + Acetyl phosphate (R00315, EC 2.7.2.1). Catalysed by acetate kinase: O1G22_13600.
Acetyl phosphate <=> Acetyl-CoA. Acetyl-CoA + Orthophosphate <=> CoA + Acetyl phosphate (R00230, EC 2.3.1.8). Catalysed by phosphate acetyltransferase: pta (O1G22_13595).
Acetate <=> Acetyl-CoA. ATP + Acetate + CoA <=> AMP + Diphosphate + Acetyl-CoA (R00235, EC 6.2.1.1). Catalysed by acetyl-CoA synthetase: acsA (O1G22_04770), O1G22_09265, acs (O1G22_19035), acsA (O1G22_40330), O1G22_42730.
(2R)-3-Sulfolactate => 3-Sulfopyruvate. (2R)-3-Sulfolactate + NAD+ <=> 3-Sulfopyruvate + NADH + H+ (R07136, EC 1.1.1.37). Catalysed by malate dehydrogenase: O1G22_16380.
D-Fructose 1,6-bisphosphate => D-Fructose 6-phosphate. D-Fructose 1,6-bisphosphate + H2O <=> D-Fructose 6-phosphate + Orthophosphate (R00762, EC 3.1.3.11). Catalysed by fructose-1,6-bisphosphatase II: glpX (O1G22_15355).
L-Serine => 5,10-Methylenetetrahydromethanopterin. L-Serine + 5,6,7,8-Tetrahydromethanopterin <=> 5,10-Methylenetetrahydromethanopterin + Glycine + H2O (R09099, EC 2.1.2.1). Catalysed by glycine hydroxymethyltransferase: O1G22_13305, O1G22_13935, O1G22_16280, O1G22_39825.
2-Phospho-D-glycerate <=> 3-Phospho-D-glycerate (R01518, EC 5.4.2.11). Catalysed by 2,3-bisphosphoglycerate-dependent phosphoglycerate mutase: O1G22_22870, rosC (O1G22_43685); 2,3-bisphosphoglycerate-dependent phosphoglycerate mutase: O1G22_02275.
Phosphoenolpyruvate => Enolpyruvoyl-2-diphospho-5'-guanosine. Phosphoenolpyruvate + GTP <=> Enolpyruvoyl-2-diphospho-5'-guanosine + Diphosphate (R12646, EC 2.7.7.105). Catalysed by 2-phospho-L-lactate/phosphoenolpyruvate guanylyltransferase: cofC.
Enolpyruvoyl-2-diphospho-5'-guanosine + 7,8-Didemethyl-8-hydroxy-5-deazariboflavin => Dehydro coenzyme F420-0. Enolpyruvoyl-2-diphospho-5'-guanosine + 7,8-Didemethyl-8-hydroxy-5-deazariboflavin <=> GMP + Dehydro coenzyme F420-0 (R12648, EC 2.7.8.28). Catalysed by LPPG:FO 2-phospho-L-lactate transferase: cofD.
Dehydro coenzyme F420-0 => Coenzyme F420-0. Coenzyme F420-0 + FMN <=> Dehydro coenzyme F420-0 + Reduced FMN (R12720, EC 1.3.8.17). Catalysed by dehydro coenzyme F420 reductase / coenzyme F420-0:L-glutamate ligase / coenzyme F420-1:gamma-L-glutamate ligase: O1G22_25315.
Formate => CO2. Formate + NAD+ <=> H+ + CO2 + NADH (R00519, EC 1.17.1.9). Catalysed by formate dehydrogenase major subunit: fdhF (O1G22_04675).
Formaldehyde => Formate. Formaldehyde + NAD+ + H2O <=> Formate + NADH + H+ (R00604, EC 1.2.1.46). Catalysed by glutathione-independent formaldehyde dehydrogenase: O1G22_35205.
S-(Hydroxymethyl)glutathione => S-Formylglutathione. S-(Hydroxymethyl)glutathione + NAD+ <=> S-Formylglutathione + NADH + H+ (R06983, EC 1.1.1.284). Catalysed by S-(hydroxymethyl)glutathione dehydrogenase / alcohol dehydrogenase: O1G22_29530, O1G22_33140.

Name of this pathway: Methane metabolism - Streptomyces camelliae
KEGG pathway scaj00680
Class: Metabolism > Energy metabolism

Methane is metabolized principally by methanotrophs and methanogens in the global carbon cycle. Methanotrophs consume methane as the only source of carbon, while methanogens produce methane as a metabolic byproduct. Methylotrophs, which are microorganisms that can obtain energy for growth by oxidizing one-carbon compounds, such as methanol and methane, are situated between methanotrophs and methanogens. Methanogens can obtain energy for growth by converting a limited number of substrates to methane under anaerobic conditions. Three types of methanogenic pathways are known: CO2 to methane, methanol to methane, and acetate to methane. Methanogens use 2-mercaptoethanesulfonate (CoM; coenzyme M) as the terminal methyl carrier in methanogenesis and have four enzymes for CoM biosynthesis. Coenzyme B-Coenzyme M heterodisulfide reductase (Hdr), requiring for the final reaction steps of methanogenic pathway, is divided into two types: cytoplasmic HdrABC in most methanogens and membrane-bound HdrED in Methanosarcina species. In methanotrophs and methyltrophs methane is oxidized to form formaldehyde, which is at the diverging point for further oxidation to CO2 for energy source and assimilation for biosynthesis. There are three pathways that convert formaldehyde to C2 or C3 compounds: serine pathway, ribulose monophosphate pathway, and xylulose monophosphate pathway. The first two pathways are found in prokaryotes and the third is found in yeast. As a special case of methylotrophs, various amines can be used as carbon sources in trimethylamine metabolism.

Modules complete in this genome
Serine biosynthesis, glycerate-3P => serine (M00020)
